Organism: Lotus japonicus
Source: PlantRegMap
Method: promoter scan with the factor's binding motif, no further support

Genes with the motif in their promoter (270):
Lj0g3v0009389, Lj0g3v0013619, Lj0g3v0013699, Lj0g3v0017949, Lj0g3v0021059, Lj0g3v0032139, Lj0g3v0033809, Lj0g3v0035119, Lj0g3v0035389, Lj0g3v0036489, Lj0g3v0036519, Lj0g3v0038499, Lj0g3v0040739, Lj0g3v0044029, Lj0g3v0044069, Lj0g3v0046209, Lj0g3v0056879, Lj0g3v0056889, Lj0g3v0057449, Lj0g3v0063489, Lj0g3v0067019, Lj0g3v0071729, Lj0g3v0073069, Lj0g3v0075989, Lj0g3v0078719,
Lj0g3v0078869, Lj0g3v0078899, Lj0g3v0080539, Lj0g3v0080559, Lj0g3v0080939, Lj0g3v0082489, Lj0g3v0082619, Lj0g3v0087979, Lj0g3v0090119, Lj0g3v0091309, Lj0g3v0093929, Lj0g3v0094119, Lj0g3v0097749, Lj0g3v0098949, Lj0g3v0098959, Lj0g3v0103929, Lj0g3v0109199, Lj0g3v0109839, Lj0g3v0110649, Lj0g3v0113609, Lj0g3v0115819, Lj0g3v0118629, Lj0g3v0119559, Lj0g3v0124909, Lj0g3v0125649,
Lj0g3v0125669, Lj0g3v0126819, Lj0g3v0126959, Lj0g3v0143279, Lj0g3v0149469, Lj0g3v0149839, Lj0g3v0155819, Lj0g3v0157479, Lj0g3v0164259, Lj0g3v0165969, Lj0g3v0171689, Lj0g3v0173059, Lj0g3v0178019, Lj0g3v0179689, Lj0g3v0179759, Lj0g3v0180559, Lj0g3v0187639, Lj0g3v0190459, Lj0g3v0193189, Lj0g3v0193979, Lj0g3v0197989, Lj0g3v0198159, Lj0g3v0199759, Lj0g3v0200289, Lj0g3v0203339,
Lj0g3v0210799, Lj0g3v0212059, Lj0g3v0213059, Lj0g3v0215009, Lj0g3v0215749, Lj0g3v0217979, Lj0g3v0218969, Lj0g3v0223319, Lj0g3v0225629, Lj0g3v0228159, Lj0g3v0228659, Lj0g3v0230369, Lj0g3v0240409, Lj0g3v0241439, Lj0g3v0241549, Lj0g3v0242529, Lj0g3v0248629, Lj0g3v0248639, Lj0g3v0253539, Lj0g3v0253709, Lj0g3v0255539, Lj0g3v0256569, Lj0g3v0266369, Lj0g3v0269029, Lj0g3v0270939,
Lj0g3v0271359, Lj0g3v0276079, Lj0g3v0276269, Lj0g3v0277729, Lj0g3v0283149, Lj0g3v0285869, Lj0g3v0287869, Lj0g3v0287879, Lj0g3v0287939, Lj0g3v0287949, Lj1g3v0131290, Lj1g3v0250100, Lj1g3v0328860, Lj1g3v0411540, Lj1g3v0416110, Lj1g3v0764510, Lj1g3v0841530, Lj1g3v1182290, Lj1g3v1388170, Lj1g3v1787510, Lj1g3v2300700, Lj1g3v2348940, Lj1g3v2534970, Lj1g3v2656180, Lj1g3v2703880,
Lj1g3v2924200, Lj1g3v3207800, Lj1g3v3233420, Lj1g3v3317480, Lj1g3v3329920, Lj1g3v3381300, Lj1g3v3444300, Lj1g3v3530540, Lj1g3v3646370, Lj1g3v3705100, Lj1g3v3705120, Lj1g3v3768320, Lj1g3v3833980, Lj1g3v4104800, Lj1g3v4204460, Lj1g3v4275440, Lj1g3v4317620, Lj1g3v4371140, Lj1g3v4515570, Lj1g3v4578620, Lj1g3v4729260, Lj1g3v4790820, Lj1g3v4808820, Lj1g3v4916340, Lj1g3v4998510,
Lj2g3v0609650, Lj2g3v0636520, Lj2g3v0661320, Lj2g3v0704820, Lj2g3v0766540, Lj2g3v0777450, Lj2g3v0934090, Lj2g3v0947340, Lj2g3v1068400, Lj2g3v1068700, Lj2g3v1069240, Lj2g3v1155680, Lj2g3v1192950, Lj2g3v1255050, Lj2g3v1389310, Lj2g3v1389550, Lj2g3v1438490, Lj2g3v1537380, Lj2g3v1574280, Lj2g3v1589570, Lj2g3v1828470, Lj2g3v1828830, Lj2g3v1989000, Lj2g3v1989220, Lj2g3v2051170,
Lj2g3v2540770, Lj2g3v2560050, Lj2g3v2725480, Lj2g3v2879470, Lj2g3v2937460, Lj2g3v3007450, Lj2g3v3318830, Lj2g3v3337180, Lj3g3v0014450, Lj3g3v0028550, Lj3g3v0425260, Lj3g3v0461040, Lj3g3v0838290, Lj3g3v0951110, Lj3g3v1517420, Lj3g3v1528090, Lj3g3v1528100, Lj3g3v1642050, Lj3g3v1667280, Lj3g3v1668320, Lj3g3v1706720, Lj3g3v2401880, Lj3g3v2479900, Lj3g3v2576650, Lj3g3v2809080,
Lj3g3v2809760, Lj3g3v2812180, Lj3g3v2848900, Lj3g3v3213310, Lj3g3v3240000, Lj3g3v3245270, Lj3g3v3261430, Lj3g3v3617730, Lj4g3v0153820, Lj4g3v0385760, Lj4g3v0450080, Lj4g3v0472970, Lj4g3v0756980, Lj4g3v0756990, Lj4g3v0768510, Lj4g3v0816660, Lj4g3v0865410, Lj4g3v1108150, Lj4g3v1223780, Lj4g3v1330000, Lj4g3v1399730, Lj4g3v2002950, Lj4g3v2081460, Lj4g3v2093750, Lj4g3v2140210,
Lj4g3v2203610, Lj4g3v2311370, Lj4g3v2400830, Lj4g3v2690700, Lj4g3v2742690, Lj4g3v3099530, Lj4g3v3115130, Lj5g3v0391160, Lj5g3v0407160, Lj5g3v0409310, Lj5g3v0641580, Lj5g3v0841330, Lj5g3v0868160, Lj5g3v0876100, Lj5g3v0962900, Lj5g3v1014600, Lj5g3v1016950, Lj5g3v1016960, Lj5g3v1117270, Lj5g3v1167360, Lj5g3v1236760, Lj5g3v1497900, Lj5g3v1615820, Lj5g3v1737120, Lj5g3v1853470,
Lj5g3v2063140, Lj5g3v2240880, Lj5g3v2240890, Lj6g3v0028730, Lj6g3v0040340, Lj6g3v0045640, Lj6g3v0227340, Lj6g3v0227580, Lj6g3v0227590, Lj6g3v0423700, Lj6g3v0524030, Lj6g3v0528580, Lj6g3v0755380, Lj6g3v1177360, Lj6g3v1187480, Lj6g3v1513610, Lj6g3v1966860, Lj6g3v1967070, Lj6g3v2043250, Lj6g3v2082550

Regulon: Lj6g3v1618130 targets
